Organism: Selaginella moellendorffii
Source: MapMan bin assignment (PLAZA 5.0)

Genes assigned to this bin (2):
- SMO119G0064
- SMO134G0248

MapMan bin: Photosynthesis > photophosphorylation > linear electron flow > ferredoxin electron carrier activities > non-NADP-reduction-targeted ferredoxin (FdC)
Identifier: 1.1.5.1.2
Parent bin: Photosynthesis > photophosphorylation > linear electron flow > ferredoxin electron carrier activities
